A KEGG organism pathway
Organism: Eubacterium ventriosum (Prokaryotes > Bacteria > Clostridia > Eubacterium)
Derived from the reference map by orthology, which does not show that the pathway is active here.

[Reactions]
L-Tyrosine <=> 3-(4-Hydroxyphenyl)pyruvate. L-Tyrosine + 2-Oxoglutarate <=> 3-(4-Hydroxyphenyl)pyruvate + L-Glutamate (R00734, EC 2.6.1.1, 2.6.1.9). Catalysed by histidinol-phosphate aminotransferase: hisC (NQ558_11825); aspartate aminotransferase: NQ558_07030.

The pathway described above: Tyrosine metabolism - Eubacterium ventriosum
KEGG pathway evn00350
Class: Metabolism > Amino acid metabolism
